XMP biosynthesis via salvage pathway in Deinococcus koreensis

Class: Purine metabolism. Proteins placed by automatic annotation (unreviewed entries).

Sub-pathway: XMP from xanthine
Step 1 of 1: xanthine phosphoribosyltransferase (EC 2.4.2.22). Genes: xpt (CVO96_07440, A0A2K3UXI3)
  XMP + diphosphate = xanthine + 5-phospho-alpha-D-ribose 1-diphosphate [RHEA:10800]
